Organism: Spiroplasma tabanidicola. Proteins placed by automatic annotation (unreviewed entries).

Sub-pathway: L-seryl-tRNA(Sec) from L-serine and tRNA(Sec)
Step 1 of 1: serine--tRNA ligase (EC 6.1.1.11). Genes: serS (STABA_v1c00050, A0A6I6CB78)
  tRNA(Ser) + L-serine + ATP = L-seryl-tRNA(Ser) + AMP + diphosphate + H(+) [RHEA:12292]
  tRNA(Sec) + L-serine + ATP = L-seryl-tRNA(Sec) + AMP + diphosphate + H(+) [RHEA:42580]

Pathway: selenocysteinyl-tRNA(Sec) biosynthesis (aminoacyl-trna biosynthesis) in Spiroplasma tabanidicola.
